Exchange and demand reactions in Microscilla marina ATCC 23134
Subsystem of EMBL GEMs Microscilla marina ATCC 23134, a genome-scale metabolic model of Microscilla marina ATCC 23134. It holds 130 reactions.

Boundary reactions, extracellular space, both ways: D-Glucose; H2O; H+; 2-Phosphoglycolate; L-Leucine; 3-Methylbutanoic acid; 3-Oxoadipate; 4-Hydroxybenzaldehyde; 4-Hydroxy-benzyl alcohol; L-Alanine; Chloride; 5-Methylthio-D-ribose; L Arabinitol; Acetaldehyde; Acetate; Choline; Phosphate; Adenosine; Ammonium; D-Alanyl-D-alanine; L-Asparagine; L-Cysteine; D-Alanine; L-Glutamine; Glycine; L-Arginine; Cys-Gly; Maltose; Maltotriose; Starch n=1200 repeat units (300 repeat units amylose, 900 repeat units amylopectin, corresponds to potatoe starch); Amylose (n=300 repeat units, alpha-1,4-glc); N-Acetyl-D-glucosamine(anhydrous)N-Acetylmuramic acid; Fe3+; L-Lysine; Ornithine; L-Aspartate; Potassium; L-Proline; Methanol; Butanesulfonate; Butyrate (n-C4:0); Benzaldehyde; Calcium; Cellulose (n=4 repeating units); Citrate; Magnesium; Mn2+; Co2+; Zinc; Formate; Oxalate; CO2; Cu2+; O2; L-Glutamate; Cytidine; Deoxyadenosine; Decanoate (n-C10:0); Deoxycytidine; D-Serine; Deoxyuridine; Celluose (n=500 repeating units, beta-1,4 glc); Ethanolamine; Ethanol; H2; Fe2+; Enterochelin; Fe-enterobactin; Sn-Glycero-3-phosphoethanolamine; D-Galactose; Galactitol; Reduced glutathione; D-Glucuronate; Beta-1,3/1,4-glucan (Barley, n=1500, Glc beta1->3,4 Glc); Beta-1,3/1,4-glucan (Barley, n=6, Glc beta1->3,4 Glc); Beta-1,3/1,4-glucan (Barley, n=4, Glc beta1->3,4 Glc); D-Glyceraldehyde; Glycine betaine; Glycolate; Glycogen (n=1500 repeat units) (glc alpha 1,4/6 glc); Glycerol; 4-Amino-4-deoxy-L-arabinose modified core oligosaccharide lipid A (G. metallireducens, variant 1); Guanine; Hydrogen sulfide; 4-Hydroxyphenylacetate; Hypoxanthine; Taurine; L-Isoleucine; Myo-Inositol; KDO(2)-lipid IV(A); L-alanine-D-glutamate; KDO(2)-lipid (A); Maltoheptaose; Melibiose; Undecaprenyl diphosphate; Nitrite; Nitrate; Nitric oxide; Uridine; Undecaprenyl diphosphate galactose-rhamnose-mannose-abequose-acetyl; Octanoate (n-C8:0); Phenylacetaldehyde; Phthiocerol dimycocerosate A (Mtb); Propionate (n-C3:0); O-Phospho-L-serine; Putrescine; Pullulan (n=1200 repeat units, alpha-1,4 and alph-1,6 bounds); Pyridoxine; Pyruvate; Sulfate; Urate; Spermidine; Urea; Salmochelin-S2-Fe-III; Salmochelin-S4-Fe-III; Salmochelin-S4; Salmochelin-SX; Sulfite; Sulfur; Thymidine; Toluene; Trehalose; Thiosulfate; Undecaprenyl phosphate.
Boundary reactions, cytosol, leaves the system: P-Cresol; 4-Hydroxy-benzyl alcohol; 5'-deoxyribose; Heme O; Lipoate (protein bound); Siroheme.